Organism: Microbulbifer agarilyticus. Proteins placed by automatic annotation (unreviewed entries).

Sub-pathway: L-glutamate from L-proline
Step 2 of 2: L-glutamate gamma-semialdehyde dehydrogenase (EC 1.2.1.88); proline dehydrogenase (EC 1.5.5.2). Genes: Mag101_09360 (A0A1Q2M593)
  L-glutamate 5-semialdehyde + NAD(+) + H2O = L-glutamate + NADH + 2 H(+) [RHEA:30235]
  L-proline + a quinone = (S)-1-pyrroline-5-carboxylate + a quinol + H(+) [RHEA:23784]

Pathway: L-proline degradation into L-glutamate (amino-acid degradation) in Microbulbifer agarilyticus.
